One subsystem of EMBL GEMs Chondromyces crocatus Cm c5, a genome-scale metabolic model of Chondromyces crocatus Cm c5: 4 reactions and 4 genes.
The model file names no subsystems; reactions are grouped by the subsystem or pathway that their identifiers have in BiGG, VMH, KEGG or MetaCyc, so a group may be only a fragment of its pathway.

reaction | equation | compartment | EC | gene rule | PMID
Adenylate kinase (d form) | DAMP + DATP <-> 2 DADP | cytosol | - | WP_082363380.1 | -
Adenylate kinase | CMP + CTP <-> 2 CDP | cytosol | - | WP_082363380.1 | -
Adenylate kinase | CTP + DCMP <-> CDP + DCDP | cytosol | - | WP_082363380.1 | -
Sulfate adenylyltransferase | ATP + H+ + Sulfate -> Adenosine 5'-phosphosulfate + Diphosphate | cytosol | 2.7.7.4 | WP_050431286.1 or (WP_050428548.1 and WP_050435613.1) | -

Subsystem: Nucleotides